Glycerophospholipid metabolism in Fischerella major NIES-592

Class: Membrane lipid metabolism. Proteins placed by automatic annotation (unreviewed entries).

Member: glycerol-3-phosphate dehydrogenase [NAD(P)(+)] (EC 1.1.1.94); glycerol-3-phosphate dehydrogenase (NAD(+)) (EC 1.1.1.8). Genes: gpsA (NIES592_16660, A0A1U7GX37)
  sn-glycerol 3-phosphate + NAD(+) = dihydroxyacetone phosphate + NADH + H(+) [RHEA:11092]
  sn-glycerol 3-phosphate + NADP(+) = dihydroxyacetone phosphate + NADPH + H(+) [RHEA:11096]
